Organism: Artemia franciscana. Proteins placed by automatic annotation (unreviewed entries).

Sub-pathway: D-glyceraldehyde 3-phosphate and glycerone phosphate from D-glucose
Step 4 of 4: fructose-bisphosphate aldolase (EC 4.1.2.13). Genes: B5TMC8
  beta-D-fructose 1,6-bisphosphate = D-glyceraldehyde 3-phosphate + dihydroxyacetone phosphate [RHEA:14729]

Pathway: glycolysis (carbohydrate degradation) in Artemia franciscana.
